Coenzyme metabolism > tetrapyrrol biosynthesis > protoporphyrin IX formation
Fragaria vesca, MapMan bin assignment (PLAZA 5.0)

Identifier: 7.12.4
Parent bin: Coenzyme metabolism > tetrapyrrol biosynthesis
Child terms with annotated genes: Coenzyme metabolism > tetrapyrrol biosynthesis > protoporphyrin IX formation > uroporphyrinogen III decarboxylase (2); Coenzyme metabolism > tetrapyrrol biosynthesis > protoporphyrin IX formation > coproporphyrinogen III oxidase activities (3); Coenzyme metabolism > tetrapyrrol biosynthesis > protoporphyrin IX formation > protoporphyrinogen IX oxidase (1)

Coenzyme metabolism > tetrapyrrol biosynthesis > protoporphyrin IX formation > uroporphyrinogen III decarboxylase (2):
FvH4_3g18330 FvH4_7g25624

Coenzyme metabolism > tetrapyrrol biosynthesis > protoporphyrin IX formation > coproporphyrinogen III oxidase activities (3):
FvH4_5g07331, FvH4_5g07462, FvH4_6g39170

Coenzyme metabolism > tetrapyrrol biosynthesis > protoporphyrin IX formation > protoporphyrinogen IX oxidase (1):
- FvH4_1g26170
